Carbohydrate metabolism > gluconeogenesis > phosphoenolpyruvate carboxykinase
Helianthus annuus, MapMan bin assignment (PLAZA 5.0)

Identifier: 3.10.1
Parent bin: Carbohydrate metabolism > gluconeogenesis

Genes assigned to this bin (2):
- HanXRQChr05g0163651
- HanXRQChr14g0447051
